Organism: Mycobacterium tuberculosis H37Ra. Proteins placed by automatic annotation (unreviewed entries).

Member: gamma-glutamyltransferase (EC 2.3.2.2); glutathione gamma-glutamate hydrolase (EC 3.4.19.13). Genes: ggtA (MRA_0782, A5U0G1)
  an N-terminal (5-L-glutamyl)-[peptide] + an alpha-amino acid = 5-L-glutamyl amino acid + an N-terminal L-alpha-aminoacyl-[peptide] [RHEA:23904]
  glutathione + H2O = L-cysteinylglycine + L-glutamate [RHEA:28807]
  an S-substituted glutathione + H2O = an S-substituted L-cysteinylglycine + L-glutamate [RHEA:59468]

Pathway: glutathione metabolism (sulfur metabolism) in Mycobacterium tuberculosis H37Ra.
